Organism: Pelagerythrobacter aerophilus. Proteins placed by automatic annotation (unreviewed entries).

Member: trehalose-phosphatase (EC 3.1.3.12). Genes: otsB (D2V04_04475, A0A418NJB7)
  alpha,alpha-trehalose 6-phosphate + H2O = alpha,alpha-trehalose + phosphate [RHEA:23420]

Pathway: trehalose biosynthesis (glycan biosynthesis) in Pelagerythrobacter aerophilus.
